Organism: Paenibacillus lentus. Proteins placed by automatic annotation (unreviewed entries).

Sub-pathway: phosphatidylglycerol from CDP-diacylglycerol
Step 1 of 2: CDP-diacylglycerol--glycerol-3-phosphate 1-phosphatidyltransferase (EC 2.7.8.5). Genes: pgsA (EIM92_17485, A0A3Q8S5Q3)
  a CDP-1,2-diacyl-sn-glycerol + sn-glycerol 3-phosphate = a 1,2-diacyl-sn-glycero-3-phospho-(1'-sn-glycero-3'-phosphate) + CMP + H(+) [RHEA:12593]

Pathway: phosphatidylglycerol biosynthesis (phospholipid metabolism) in Paenibacillus lentus.
